Organism: Escherichia coli O157 H7 str Sakai, genome GCF_000008865.2 (Gammaproteobacteria); 1 of 7 orthologous groups of one pathway present.

- DotG, Type IVB secretion/DNA transfer system protein DotG/IcmE, contains pentapeptide repeats (COG1357): ECs_0472 (NP_308499.1, 523 aa), ECs_1560 (NP_309587.1, 782 aa), ECs_4376 (NP_312403.1, 371 aa), ECs_5021 (NP_313048.1, 526 aa), ECs_5048 (NP_313075.1, 430 aa), ECs_5295 (NP_313322.1, 735 aa)
Not found in this genome: DotC (COG6034), DotD (COG6035), DotE (COG6036), DotF (COG6037), DotH (COG6038), DotN (COG6039)

Pathway or system: Type IVB secretion/DNA transfer system.
